# Protein modification > glycosylation > N-linked glycosylation > complex N-glycan maturation > N-acetylglucosaminyltransferase (GnT-II)

Organism: Eucalyptus grandis
Source: MapMan bin assignment (PLAZA 5.0)

Genes assigned to this bin (1):
- LOC104456601 (alpha-1,6-mannosyl-glycoprotein 2-beta-N-acetylglucosaminyltransferase)

Identifier: 18.1.1.6.6
Parent bin: Protein modification > glycosylation > N-linked glycosylation > complex N-glycan maturation
